GMP biosynthesis in Rhabdobacter roseus

Class: Purine metabolism. Proteins placed by automatic annotation (unreviewed entries).

Sub-pathway: GMP from XMP (L-Gln route)
Step 1 of 1: GMP synthase (glutamine-hydrolyzing) (EC 6.3.5.2). Genes: guaA (HNQ92_002032, A0A840TIB6)
  XMP + L-glutamine + ATP + H2O = GMP + L-glutamate + AMP + diphosphate + 2 H(+) [RHEA:11680]
